A KEGG organism pathway
Organism: Saimiri boliviensis boliviensis (Bolivian squirrel monkey) (Eukaryotes > Animals > Mammals > Primates)
The steps and any description are KEGG's general ones. This genome's genes are matched to them by orthology.

Interactions and regulation (reference wiring, genes placed by orthology):
CLTA group (CLTA, CLTB, CLTC, CLTCL1, 101048519 [CLTA], 101036111 [CLTA]) binds AP2A1 group (AP2A1, AP2A2, AP2B1, AP2M1, AP2S1).
RAB3A binds RIMS1.
STXBP1 binds STX1A group (STX1A, STX1B, STX3, STX2).
STX1A group binds SNAP25.
VAMP2 binds STX1A group.
Calcium cation binds SYT1.
STX1A group binds VAMP2.

Genes:
SLC32A1 (101031715): vesicular inhibitory amino acid transporter [K15015]
SLC18A2 (101044005): synaptic vesicular amine transporter [K08155]
SLC18A1 (101050367): chromaffin granule amine transporter isoform X1 [K08155]
SLC18A3 (101043767): vesicular acetylcholine transporter [K14636]
SLC17A8 (101029577): vesicular glutamate transporter 3 isoform X1 [K12302]
SLC17A6 (101031504): vesicular glutamate transporter 2 [K12302]
SLC17A7 (101053804): vesicular glutamate transporter 1 [K12302]
SYT1 (101033588): synaptotagmin-1 isoform X1 [K15290]
VAMP2 (101050658): vesicle-associated membrane protein 2 isoform X2 [K13504]
RAB3A (101036830): ras-related protein Rab-3A [K07882]
RIMS1 (101054154): regulating synaptic membrane exocytosis protein 1 isoform X25 [K15291]
STX1A (101030442): syntaxin-1A [K04560]
STX1B (101042279): syntaxin-1B [K08486]
STX3 (101038783): syntaxin-3 isoform X3 [K08486]
STX2 (101031721): syntaxin-2 isoform X1 [K08486]
STXBP1 (101039345): syntaxin-binding protein 1 [K15292]
UNC13C (101051957): protein unc-13 homolog C [K15293]
UNC13A (101031450): protein unc-13 homolog A isoform X1 [K15293]
UNC13B (101044601): protein unc-13 homolog B [K15293]
SNAP25 (101044415): synaptosomal-associated protein 25 [K18211]
CPLX1 (101043462): complexin-1 [K15294]
CPLX2 (101034250): complexin-2 [K15294]
CPLX4 (101046293): complexin-4 [K15295]
CPLX3 (101037053): complexin-3 [K15295]
CACNA1A (101046396): voltage-dependent P/Q-type calcium channel subunit alpha-1A [K04344]
CACNA1B (101049976): voltage-dependent N-type calcium channel subunit alpha-1B [K04849]
NSF (101047038): vesicle-fusing ATPase [K06027; EC 3.6.4.6]
NAPA (101036925): alpha-soluble NSF attachment protein [K15296]
DNM1 (101038089): dynamin-1 isoform X1 [K01528; EC 3.6.5.5]
DNM3 (101038308): dynamin-3 isoform X2 [K01528; EC 3.6.5.5]
DNM2 (101039773): dynamin-2 isoform X1 [K23484; EC 3.6.5.5]
101048519: clathrin light chain A-like [K04644]
CLTA (101044263): clathrin light chain A isoform X4 [K04644]
101036111: LOW QUALITY PROTEIN: uncharacterized protein LOC101036111 [K04644]
CLTB (101032662): clathrin light chain B [K04645]
CLTC (101039277): clathrin heavy chain 1 isoform X2 [K04646]
CLTCL1 (101054474): clathrin heavy chain 2 isoform X1 [K04646]
AP2A1 (101044143): AP-2 complex subunit alpha-1 isoform X1 [K11824]
AP2A2 (101032070): AP-2 complex subunit alpha-2 [K11824]
AP2B1 (101050435): AP-2 complex subunit beta isoform X1 [K11825]
AP2M1 (101045037): AP-2 complex subunit mu [K11826]
AP2S1 (101032271): AP-2 complex subunit sigma [K11827]
ATP6V1A (101041261): V-type proton ATPase catalytic subunit A [K02145; EC 7.1.2.2]
ATP6V1B2 (101051309): V-type proton ATPase subunit B, brain isoform [K02147]
ATP6V1B1 (101043270): V-type proton ATPase subunit B, kidney isoform [K02147]
ATP6V1C1 (101042857): V-type proton ATPase subunit C 1 [K02148]
ATP6V1C2 (101046103): V-type proton ATPase subunit C 2 isoform X1 [K02148]
ATP6V1D (101033128): V-type proton ATPase subunit D [K02149]
ATP6V1E1 (101050200): V-type proton ATPase subunit E 1 [K02150]
ATP6V1E2 (101052229): V-type proton ATPase subunit E 2 [K02150]
ATP6V1F (101044983): V-type proton ATPase subunit F [K02151]
ATP6V1G1 (101048930): V-type proton ATPase subunit G 1 [K02152]
ATP6V1G3 (101035408): LOW QUALITY PROTEIN: V-type proton ATPase subunit G 3 [K02152]
ATP6V1G2 (101032939): V-type proton ATPase subunit G 2 [K02152]
ATP6V0E2 (101029359): V-type proton ATPase subunit e 2 [K02153]
ATP6V0E1 (101042407): V-type proton ATPase subunit e 1 [K02153]
TCIRG1 (101053813): V-type proton ATPase 116 kDa subunit a isoform 3 isoform X1 [K02154]
ATP6V0A2 (101037096): LOW QUALITY PROTEIN: V-type proton ATPase 116 kDa subunit a isoform 2 [K02154]
ATP6V0A1 (101049040): V-type proton ATPase 116 kDa subunit a isoform 1 [K02154]
ATP6V0A4 (101045262): V-type proton ATPase 116 kDa subunit a isoform 4 isoform X1 [K02154]
ATP6V0D1 (101028542): V-type proton ATPase subunit d 1 [K02146]
ATP6V0D2 (101053174): V-type proton ATPase subunit d 2 [K02146]
ATP6V1H (101047328): V-type proton ATPase subunit H isoform X1 [K02144]
101047790: V-type H+-transporting ATPase 16kDa proteolipid subunit [K02155]
101030201: V-type H+-transporting ATPase 16kDa proteolipid subunit [K02155]
ATP6V0C (101053104): V-type proton ATPase 16 kDa proteolipid subunit [K02155]
ATP6V0B (101039958): V-type proton ATPase 21 kDa proteolipid subunit [K03661]
SLC6A1 (101031662): sodium- and chloride-dependent GABA transporter 1 isoform X1 [K05034]
SLC6A2 (101043156): sodium-dependent noradrenaline transporter isoform X2 [K05035]
SLC6A3 (101032424): sodium-dependent dopamine transporter [K05036]
SLC6A4 (101034538): sodium-dependent serotonin transporter [K05037]
SLC6A9 (101038382): sodium- and chloride-dependent glycine transporter 1 isoform X2 [K05038]
SLC6A5 (101029603): LOW QUALITY PROTEIN: sodium- and chloride-dependent glycine transporter 2 [K05038]
SLC6A7 (101041135): sodium-dependent proline transporter isoform X1 [K05040]
SLC6A11 (101051062): sodium- and chloride-dependent GABA transporter 3 [K05044]
SLC6A12 (101053237): sodium- and chloride-dependent betaine transporter [K05045]
SLC6A13 (101032222): sodium- and chloride-dependent GABA transporter 2 isoform X1 [K05046]
SLC1A1 (101054091): excitatory amino acid transporter 3 [K05612]
SLC1A2 (101029496): excitatory amino acid transporter 2 isoform X1 [K05613]
SLC1A3 (101039681): excitatory amino acid transporter 1 [K05614]
SLC1A6 (101032059): excitatory amino acid transporter 4 isoform X1 [K05617]
SLC1A7 (101034461): LOW QUALITY PROTEIN: excitatory amino acid transporter 5 [K05618]

Compounds on the reference map, across all species:
ATP; L-Glutamate; Glycine; Calcium cation; H+; 4-Aminobutanoate; Histamine; L-Noradrenaline; Serotonin; Acetylcholine; Dopamine; Leu-enkephalin

This pathway is Synaptic vesicle cycle - Saimiri boliviensis boliviensis (Bolivian squirrel monkey).
KEGG pathway sbq04721
Class: Organismal Systems > Nervous system

Communication between neurons is mediated by the release of neurotransmitter from synaptic vesicles (SVs). At the nerve terminal, SVs cycle through repetitive episodes of exocytosis and endocytosis. SVs are filled with neurotransmitters by active transport. The loaded SVs are then docked at a specialized region of the presynaptic plasma membrane known as the active zone, where they undergo a priming reaction. Upon arrival of an action potential, Ca2+ enters through voltage-gated channels and neurotransmitter is released by exocytosis, usually in less than a millisecond. After fusion, the vesicle is retrieved by endocytosis and reloaded for another round of exocytosis.

Related pathways:
Endocytosis; Glutamatergic synapse; Cholinergic synapse; Serotonergic synapse; GABAergic synapse; Dopaminergic synapse
